Organism: Homo sapiens

Components:
FAM9B (Protein FAM9B, UniProt Q8IZU0)
MNS1 (Meiosis-specific nuclear structural protein 1, UniProt Q8NEH6)

hu.MAP: huMAP3_02048.1
Evidence: machine learning method evidence used in automatic assertion (ECO:0008004)

Complex: Predicted complex FAM9B-MNS1
Complex Portal accession: CPX-19342